Roseitalea-porphyridii (paromita98/RECONSTRUCTION-OF-GENOME-SCALE-METABOLIC-MODEL): methyl tert-butyl ether degradation
Organism: Roseitalea porphyridii
21 reactions and 6 genes.

reaction | equation | compartment | EC | gene rule | PMID
rxn00178_c0: Acetyl-CoA:acetyl-CoA C-acetyltransferase | 2 Acetyl-CoA <-> CoA + Acetoacetyl-CoA | cytosol | 2.3.1.9 | NZ_CP036532_1_2287126_2288313 or NZ_CP036532_1_377404_378609 or NZ_CP036532_1_97785_96613 | -
rxn01451_c0: (S)-3-Hydroxybutanoyl-CoA:NAD+ oxidoreductase | NAD + (S)-3-Hydroxybutyryl-CoA <-> H+ + NADH + Acetoacetyl-CoA | cytosol | 1.1.1.35 | NZ_CP036532_1_2273788_2271812 or NZ_CP036532_1_379299_381452 | -
rxn00874_c0: butanoyl-CoA:acetyl-CoA C-butanoyltransferase | Acetyl-CoA + Butyryl-CoA <-> CoA + 3-Oxohexanoyl-CoA | cytosol | 2.3.1.9, 2.3.1.16 | - | -
rxn03249_c0: (S)-Hydroxyhexanoyl-CoA:NAD+ oxidoreductase | NAD + (S)-Hydroxyhexanoyl-CoA <-> H+ + NADH + 3-Oxohexanoyl-CoA | cytosol | 1.1.1.35 | NZ_CP036532_1_2273788_2271812 or NZ_CP036532_1_379299_381452 | -
rxn03239_c0: (S)-3-Hydroxyhexadecanoyl-CoA:NAD+ oxidoreductase | NAD + (S)-3-Hydroxyhexadecanoyl-CoA <-> H+ + NADH + 3-Oxopalmitoyl-CoA | cytosol | 1.1.1.35 | NZ_CP036532_1_2273788_2271812 or NZ_CP036532_1_379299_381452 | -
rxn03242_c0: (S)-3-Hydroxydodecanoyl-CoA:NAD+ oxidoreductase | NAD + (S)-3-Hydroxydodecanoyl-CoA <-> H+ + NADH + 3-Oxododecanoyl-CoA | cytosol | 1.1.1.35 | NZ_CP036532_1_2273788_2271812 or NZ_CP036532_1_379299_381452 | -
rxn03244_c0: (S)-Hydroxydecanoyl-CoA:NAD+ oxidoreductase | NAD + (S)-Hydroxydecanoyl-CoA <-> H+ + NADH + 3-Oxodecanoyl-CoA | cytosol | 1.1.1.35 | NZ_CP036532_1_2273788_2271812 or NZ_CP036532_1_379299_381452 | -
rxn03246_c0: (S)-Hydroxyoctanoyl-CoA:NAD+ oxidoreductase | NAD + (S)-Hydroxyoctanoyl-CoA <-> H+ + NADH + 3-Oxooctanoyl-CoA | cytosol | 1.1.1.35 | NZ_CP036532_1_2273788_2271812 or NZ_CP036532_1_379299_381452 | -
rxn03287_c0: 3alpha,7alpha,24-trihydroxy-5beta-cholestanoyl-CoA:NAD+ oxidoreductase | NAD + 3alpha,7alpha,24-Trihydroxy-5beta-cholestanoyl-CoA <-> H+ + NADH + 3alpha,7alpha-Dihydroxy-5beta-24-oxocholestanoyl-CoA | cytosol | 1.1.1.35 | NZ_CP036532_1_2273788_2271812 or NZ_CP036532_1_379299_381452 | -
rxn03289_c0: 3alpha,7alpha,12alpha,24-tetrahydroxy-5beta-cholestanoyl-CoA:NAD+ oxidoreductase | NAD + 3alpha,7alpha,12alpha,24-Tetrahydroxy-5beta-cholestanoyl-CoA <-> H+ + NADH + 3alpha,7alpha,12alpha-Trihydroxy-5beta-24-oxocholestanoyl-CoA | cytosol | 1.1.1.35 | NZ_CP036532_1_2273788_2271812 or NZ_CP036532_1_379299_381452 | -
rxn15495_c0: 3alpha,7alpha,12alpha,24-tetrahydroxy-5beta-cholestanoyl-CoA:NAD+ oxidoreductase | NAD + (24R,25R)-3alpha,7alpha,12alpha,24-Tetrahydroxy-5beta-cholestan-26- oyl-CoA <-> H+ + NADH + 3alpha,7alpha,12alpha-Trihydroxy-5beta-24-oxocholestanoyl-CoA | cytosol | 1.1.1.35 | NZ_CP036532_1_2273788_2271812 or NZ_CP036532_1_379299_381452 | -
rxn03860_c0: (3S)-3-Hydroxyacyl-CoA:NAD+ oxidoreductase | NAD + (Hydroxymethylphenyl)succinyl-CoA <-> H+ + NADH + Benzoylsuccinyl-CoA | cytosol | 1.1.1.35 | NZ_CP036532_1_2273788_2271812 or NZ_CP036532_1_379299_381452 | -
rxn04750_c0: (S)-3-hydroxyacyl-CoA:NAD+ oxidoreductase | H+ + NADH + 3-Oxoadipyl-CoA -> NAD + (3S)-3-Hydroxyadipyl-CoA | cytosol | 1.1.1.35 | NZ_CP036532_1_2273788_2271812 or NZ_CP036532_1_379299_381452 | -
rxn06037_c0: (3S)-3-Hydroxyacyl-CoA:NAD+ oxidoreductase | NAD + (S)-3-Hydroxyacyl-CoA <-> H+ + NADH + 3-Oxoacyl-CoA | cytosol | 1.1.1.35 | NZ_CP036532_1_2273788_2271812 or NZ_CP036532_1_379299_381452 | -
rxn06777_c0: (S)-3-Hydroxytetradecanoyl-CoA:NAD+ oxidoreductase | H+ + NADH + 3-Oxotetradecanoyl-CoA -> NAD + (S)-3-Hydroxytetradecanoyl-CoA | cytosol | 1.1.1.35 | NZ_CP036532_1_2273788_2271812 or NZ_CP036532_1_379299_381452 | -
rxn07680_c0: rxn07680 | NAD + 3-Hydroxy-OPC8-CoA <-> H+ + NADH + 3-Oxo-OPC8-CoA | cytosol | 1.1.1.35 | NZ_CP036532_1_2273788_2271812 or NZ_CP036532_1_379299_381452 | -
rxn07684_c0: rxn07684 | NAD + 3-Hydroxy-OPC6-CoA <-> H+ + NADH + 3-Oxo-OPC6-CoA | cytosol | 1.1.1.35 | NZ_CP036532_1_2273788_2271812 or NZ_CP036532_1_379299_381452 | -
rxn07688_c0: rxn07688 | NAD + 3-Hydroxy-OPC4-CoA <-> H+ + NADH + 3-Oxo-OPC4-CoA | cytosol | 1.1.1.35 | NZ_CP036532_1_2273788_2271812 or NZ_CP036532_1_379299_381452 | -
rxn07883_c0: 3-hydroxy-5-methylhex-4-enoyl-CoA:NAD+ oxidoreductase | NAD + 3-Hydroxy-5-methylhex-4-enoyl-CoA <-> H+ + NADH + 5-Methyl-3-oxo-4-hexenoyl-CoA | cytosol | 1.1.1.35 | NZ_CP036532_1_2273788_2271812 or NZ_CP036532_1_379299_381452 | -
rxn08700_c0: 3-hydroxyacyl-CoA dehydrogenase (3-oxooctadecanoyl-CoA) | NAD + (S)-3-Hydroxyoctadecanoyl-CoA -> H+ + NADH + 3-Oxostearoyl-CoA | cytosol | 1.1.1.35 | NZ_CP036532_1_2273788_2271812 or NZ_CP036532_1_379299_381452 | -
rxn15510_c0: 3-Hydroxy-2-methylpropanoate:NAD+ oxidoreductase | NAD + (2R)-3-hydroxy-2-methylpropanoate <-> H+ + NADH + (2S)-2-methyl-3-oxopropanoate | cytosol | 1.1.1.35 | NZ_CP036532_1_2273788_2271812 or NZ_CP036532_1_379299_381452 or NZ_CP036532_1_904316_905152 | -

Genes: NZ_CP036532_1_2287126_2288313, NZ_CP036532_1_377404_378609, NZ_CP036532_1_97785_96613, NZ_CP036532_1_2273788_2271812, NZ_CP036532_1_379299_381452, NZ_CP036532_1_904316_905152